1816684.3 (emmamglass/ProbioticsAndWomensHealth): Glutathione metabolism
Organism: Corynebacterium pacaense
9 reactions and 14 genes.
The model file names no subsystems; reactions are grouped by the subsystem or pathway that their identifiers have in BiGG, VMH, KEGG or MetaCyc, so a group may be only a fragment of its pathway.
The model names genes by KEGG entries, such as cef:CE2483. These are probably homologs, not this organism's own genes.

1. GLUTATHIONE PEROXIDASE 6, EC 1.11.1.9
   H2O2 + 2 GSH -> 2 H2O + Oxidized glutathione  (cytosol)
   Genes: cef:CE2483

2. (5-Glutamyl)-peptide:amino-acid 5-glutamyltransferase, EC 2.3.2.2
   R-S-Glutathione + H2O <-> R-S-Cysteinylglycine + L-Glutamate  (cytosol)
   Genes: cgs:C624_05630

3. Gamma-Glutamylcysteine Synthetase, EC 6.3.2.2
   ATP + L-Glutamate + L-Cysteine -> gamma-Glutamylcysteine + ADP + Phosphate + H+  (cytosol)
   Genes: pseh:XF36_02930 or req:REQ_04660 or ccn:H924_11555 or mmv:MYCMA_0193

4. Glutathione Gamma-Glutamylaminopeptidase, EC 2.3.2.2, 3.4.19.13
   H2O + GSH <-> L-Glutamate + Cys-Gly  (cytosol)
   Genes: cgs:C624_05630

5. L-cysteinylglycine dipeptidase, EC 3.4.11.1, 3.4.11.2, 3.4.11.23
   Cys-Gly + H2O <-> L-Cysteine + Glycine  (cytosol)
   Genes: are:AL755_13755 or leb:G7066_01435 or msd:MYSTI_00649 or cdx:CDES_11020 or cef:CE2096

6. Cytosol Aminopeptidase, EC 3.4.11.1, 3.4.11.2, 3.4.11.23
   R-S-Cysteinylglycine + H2O <-> Glycine + R-S-Alanine  (cytosol)
   Genes: are:AL755_13755 or leb:G7066_01435 or msd:MYSTI_00649 or cdx:CDES_11020 or cef:CE2096

7. Glutathione:L-Amino-Acid 5-Glutamyltransferase, EC 2.3.2.2
   L-Amino acid + GSH <-> (5-L-Glutamyl)-L-amino acid + Cys-Gly  (cytosol)
   Genes: cgs:C624_05630

8. S-adenosylmethioninamine:cadaverine 3-aminopropyltransferase, EC 2.5.1.16
   Cadaverine + S-Adenosylmethioninamine <-> Aminopropylcadaverine + H+ + 5-Methylthioadenosine  (cytosol)
   Genes: odi:ODI_R0484 or cef:CE2547

9. Isocitrate Dehydrogenase (Nadp+), EC 1.1.1.42
   NADP + Isocitrate -> NADPH + CO2 + 2-Oxoglutarate  (cytosol)
   Genes: cgt:cgR_0784